Organism: Cyanidioschyzon merolae
Source: MapMan bin assignment (Mercator4 X4, Ensembl Plants 39)

Genes assigned to this bin (1):
- CMO094C

MapMan bin: Amino acid metabolism > biosynthesis > pyruvate family > pyruvate-derived amino acids > leucine > isopropylmalate isomerase dimer > small subunit
Identifier: 4.1.3.2.5.2.2
Parent bin: Amino acid metabolism > biosynthesis > pyruvate family > pyruvate-derived amino acids > leucine > isopropylmalate isomerase dimer
